Organism: Brassica napus
Source: MapMan bin assignment (PLAZA 5.0)

Asparagine (26):
A01p37950, A03p04450, A03p05370, A03p44920, A05p33340, A06p20380, A06p27160, A06p31830, A09p10380, A10p25730, A10p28560, A10p28570, C01p48170, C02p05580, C03p04940, C03p06190, C03p55800, C03p61180, C03p67270, C03p71430, C03p71440, C05p50340, C09p12320, C09p64810, C09p68850,
C09p68860

Acids (178):
A01p04640, A01p08320, A01p11690, A01p22970, A01p24600, A01p25340, A01p30940, A01p34290, A01p34300, A02p01820, A02p03460, A02p04560, A02p09980, A02p10810, A02p12930, A02p13400, A02p18290, A02p28030, A03p05250, A03p06410, A03p08570, A03p10380, A03p17900, A03p24640, A03p32700,
A03p33420, A03p41380, A03p41760, A04p00140, A04p01360, A04p02460, A04p03780, A04p24470, A04p33160, A04p33840, A05p03300, A05p05470, A05p08530, A05p13740, A05p26000, A05p28510, A05p29850, A05p44840, A06p03780, A06p06740, A06p06750, A06p10860, A06p18040, A06p34120, A06p42120,
A06p42390, A07p03760, A07p06400, A07p08130, A07p21740, A07p24230, A08p03360, A08p03370, A08p16520, A08p17460, A08p19530, A08p24000, A08p31810, A08p34200, A08p34210, A09p11260, A09p12340, A09p14480, A09p20580, A09p35010, A09p36790, A09p46600, A09p49970, A09p51130, A09p51140,
A09p53110, A09p55050, A09p65210, A10p11240, A10p19050, A10p21560, A10p23540, A10p24930, A10p25890, C01p05030, C01p09360, C01p13830, C01p13860, C01p28430, C01p30690, C01p32280, C01p39410, C01p43720, C01p43730, C02p06030, C02p07670, C02p08250, C02p09490, C02p16560, C02p17920,
C02p21040, C02p21700, C02p30320, C02p44300, C03p06040, C03p07390, C03p10010, C03p11920, C03p20980, C03p29380, C03p39800, C03p40630, C03p50560, C03p50630, C03p51140, C03p58080, C03p66880, C03p66890, C03p77330, C03p85360, C03p86460, C03p89070, C03p89440, C03p89460, C04p06410,
C04p10610, C04p17990, C04p29960, C04p31710, C04p33900, C04p35400, C04p61310, C04p61340, C04p70860, C04p71570, C05p08230, C05p08240, C05p12750, C05p12760, C05p12790, C05p30420, C05p40390, C05p43960, C05p45050, C05p63200, C06p04320, C06p05000, C06p21540, C06p25560, C06p36700,
C07p06030, C07p09540, C07p12270, C07p34940, C07p35330, C07p63580, C08p13380, C08p13390, C08p16920, C08p24690, C08p28920, C08p32380, C08p33940, C08p35810, C08p37950, C08p45410, C08p49150, C09p13290, C09p14550, C09p17470, C09p26020, C09p39400, C09p43840, C09p55070, C09p59050,
C09p63800, C09p64980, C09p75430

MapMan bin: Amino acid metabolism > biosynthesis > aspartate family
Identifier: 4.1.2
Parent bin: Amino acid metabolism > biosynthesis
Child terms with annotated genes: Amino acid metabolism > biosynthesis > aspartate family > asparagine (26); Amino acid metabolism > biosynthesis > aspartate family > aspartate-derived amino acids (178)
